Riboflavin biosynthesis in Chryseobacterium taeanense

Class: Cofactor biosynthesis. Proteins placed by automatic annotation (unreviewed entries).

Sub-pathway: 2-hydroxy-3-oxobutyl phosphate from D-ribulose 5-phosphate
Step 1 of 1: 3,4-dihydroxy-2-butanone-4-phosphate synthase (EC 4.1.99.12). Genes: ribB (SAMN05421846_101392, A0A1G8E230)
  D-ribulose 5-phosphate = (2S)-2-hydroxy-3-oxobutyl phosphate + formate + H(+) [RHEA:18457]

Sub-pathway: 5-amino-6-(D-ribitylamino)uracil from GTP
Step 1 of 4: GTP cyclohydrolase II (EC 3.5.4.25). Genes: ribA (SAMN05421846_10386, A0A1G8GSB0), ribA (SAMN05421846_10953, A0A1G8LCD2)
  GTP + 4 H2O = 2,5-diamino-6-hydroxy-4-(5-phosphoribosylamino)-pyrimidine + formate + 2 phosphate + 3 H(+) [RHEA:23704]
Step 2 of 4: diaminohydroxyphosphoribosylaminopyrimidine deaminase (EC 3.5.4.26); 5-amino-6-(5-phosphoribosylamino)uracil reductase (EC 1.1.1.193). Genes: SAMN05421846_10498 (A0A1G8HW11)
  2,5-diamino-6-hydroxy-4-(5-phosphoribosylamino)-pyrimidine + H2O + H(+) = 5-amino-6-(5-phospho-D-ribosylamino)uracil + NH4(+) [RHEA:21868]
  5-amino-6-(5-phospho-D-ribitylamino)uracil + NADP(+) = 5-amino-6-(5-phospho-D-ribosylamino)uracil + NADPH + H(+) [RHEA:17845]

Sub-pathway: riboflavin from 2-hydroxy-3-oxobutyl phosphate and 5-amino-6-(D-ribitylamino)uracil
Step 1 of 2: 6,7-dimethyl-8-ribityllumazine synthase (EC 2.5.1.78). Genes: ribH (SAMN05421846_106136, A0A1G8JMY7)
  (2S)-2-hydroxy-3-oxobutyl phosphate + 5-amino-6-(D-ribitylamino)uracil = 6,7-dimethyl-8-(1-D-ribityl)lumazine + phosphate + 2 H2O + H(+) [RHEA:26152]
